# Exopolysaccharide biosynthesis - Corynebacterium terpenotabidum
KEGG pathway cter00543
Organism: Corynebacterium terpenotabidum (Prokaryotes > Bacteria > Actinomycetota > Corynebacterium)
Projected from a reference pathway through KEGG orthologs, so not all of it need apply to this organism.
Class: Metabolism > Glycan biosynthesis and metabolism

Genes:
* A606_07415: UDP-phosphate alpha-N-acetylglucosaminyltransferase [K02851; EC 2.7.8.33, 2.7.8.35]
* A606_02685: serine acetyltransferase [K00640; EC 2.3.1.30]
